Hypericibacter-adhaerens (paromita98/RECONSTRUCTION-OF-GENOME-SCALE-METABOLIC-MODEL): reductive acetyl coenzyme A pathway I (homoacetogenic bacteria)
Organism: Hypericibacter adhaerens
6 reactions and 4 genes.

reaction | equation | compartment | EC | gene rule | PMID
Formate:NADP+ oxidoreductase | NADP + Formate -> CO2 + NADPH | cytosol | 1.17.1.10 | NZ_CP042582_1_208647_205948 | -
Formate:tetrahydrofolate ligase (ADP-forming) | ATP + Formate + Tetrahydrofolate -> Phosphate + ADP + 10-Formyltetrahydrofolate | cytosol | 6.3.4.3 | NZ_CP042582_1_1989591_1991252 | -
5,10-Methenyltetrahydrofolate 5-hydrolase(decyclizing) | H2O + 5-10-Methenyltetrahydrofolate <-> H+ + 10-Formyltetrahydrofolate | cytosol | 3.5.4.9 | NZ_CP042582_1_5451775_5452665 | -
5,10-methylenetetrahydrofolate:NADP+ oxidoreductase | NADP + 5-10-Methylenetetrahydrofolate <-> NADPH + 5-10-Methenyltetrahydrofolate | cytosol | 1.5.1.5 | NZ_CP042582_1_5451772_5452635 | -
carbon monoxide dehydrogenase/acetyl-CoA synthase (CODH/ACS) | H+ + Acetyl-CoA + H4MPT -> CoA + CO + 5-Methyl-H4MPT | cytosol | 1.2.7.4 | - | - Closed in the default model.
carbon-monoxide,water:ferredoxin oxidoreductase | H2O + 2 Oxidizedferredoxin + CO <-> 3 H+ + CO2 + 2 Reducedferredoxin | cytosol | 1.2.7.4 | - | -